MapMan bin: Protein modification > lipidation > glycophosphatidylinositol (GPI) anchor addition > GPI pre-assembly > phosphodiesterase (PIG-O)
Species: Chenopodium quinoa
Database: MapMan bin assignment (PLAZA 5.0)
Identifier: 18.3.4.1.8
Parent bin: Protein modification > lipidation > glycophosphatidylinositol (GPI) anchor addition > GPI pre-assembly

Genes assigned to this bin (2):
- AUR62010786
- LOC110722630 (GPI ethanolamine phosphate transferase 3-like)
